Cell Envelope Biosynthesis in Anaerococcus mediterraneensis Marseille P2765
Subsystem of EMBL GEMs Anaerococcus mediterraneensis Marseille P2765, a genome-scale metabolic model of Anaerococcus mediterraneensis Marseille P2765. It holds 39 reactions and 20 genes.
The model file names no subsystems; reactions are grouped by the subsystem or pathway that their identifiers have in BiGG, VMH, KEGG or MetaCyc, so a group may be only a fragment of its pathway.

- 2 D-Alanine + ATP ⇌ ADP + D-Alanyl-D-alanine + H+ + Phosphate in the cytosol. D-alanine-D-alanine ligase (reversible) (EC 6.3.2.4), encoded by WP_072536351.1.
- D-Alanyl-D-alanine + ATP + UDP-N-acetylmuramoyl-L-alanyl-D-gamma-glutamyl-meso-2,6-diaminopimelate → ADP + H+ + Phosphate + UDP-N-acetylmuramoyl-L-alanyl-D-glutamyl-meso-2,6-diaminopimeloyl-D-alanyl-D-alanine in the cytosol. UDP-N-acetylmuramoyl-L-alanyl-D-glutamyl-meso-2,6-diaminopimeloyl-D-alanyl-D-alanine synthetase (EC 6.3.2.10), encoded by WP_072536352.1.
- Undecaprenyl phosphate + UDP-N-acetylmuramoyl-L-alanyl-D-glutamyl-meso-2,6-diaminopimeloyl-D-alanyl-D-alanine → Undecaprenyl-diphospho-N-acetylmuramoyl-L-alanyl-D-glutamyl-meso-2,6-diaminopimeloyl-D-alanyl-D-alanine + UMP in the cytosol. Phospho-N-acetylmuramoyl-pentapeptide-transferase (meso-2,6-diaminopimelate) (EC 2.7.8.13), encoded by WP_072537203.1.
- UDP-N-acetyl-D-glucosamine + Undecaprenyl-diphospho-N-acetylmuramoyl-L-alanyl-D-glutamyl-meso-2,6-diaminopimeloyl-D-alanyl-D-alanine → H+ + Undecaprenyl-diphospho-N-acetylmuramoyl-(N-acetylglucosamine)-L-ala-D-glu-meso-2,6-diaminopimeloyl-D-ala-D-ala + UDP in the cytosol. UDP-N-acetylglucosamine-N-acetylmuramyl-(pentapeptide)pyrophosphoryl-undecaprenol N-acetylglucosamine transferase (EC 2.4.1.227), encoded by WP_072537205.1.
- Undecaprenyl-diphospho-N-acetylmuramoyl-(N-acetylglucosamine)-L-ala-D-glu-meso-2,6-diaminopimeloyl-D-ala-D-ala [cytosol] ⇌ Undecaprenyl-diphospho-N-acetylmuramoyl-(N-acetylglucosamine)-L-ala-D-glu-meso-2,6-diaminopimeloyl-D-ala-D-ala [extracellular space]. PBP substrate translocator, no gene assigned.
- Two linked disacharide pentapeptide murein units (uncrosslinked, middle of chain) + Undecaprenyl-diphospho-N-acetylmuramoyl-(N-acetylglucosamine)-L-ala-D-glu-meso-2,6-diaminopimeloyl-D-ala-D-ala → H+ + Three linked disacharide pentapeptide murein units (uncrosslinked, middle of chain) + Undecaprenyl diphosphate in the extracellular space. Murein polymerizing transglycosylase 2 (three linked units), encoded by WP_072537196.1.
- Three linked disacharide pentapeptide murein units (uncrosslinked, middle of chain) → 2 D-Alanine + Three disacharide linked murein units (pentapeptide crosslinked tetrapeptide (A2pm->D-ala) tetrapeptide corsslinked tetrapeptide (A2pm->D-ala)) (middle of chain) in the extracellular space. Murein crosslinking transpeptidase 1A:(A2pm->D-ala) (periplasm), encoded by WP_072537196.1.
- H2O + Three disacharide linked murein units (pentapeptide crosslinked tetrapeptide (A2pm->D-ala) tetrapeptide corsslinked tetrapeptide (A2pm->D-ala)) (middle of chain) → D-Alanine + Three disacharide linked murein units (tetrapeptide crosslinked tetrapeptide (A2pm->D-ala) & tetrapeptide corsslinked tetrapeptide (A2pm->D-ala)) (middle of chain) in the extracellular space. Murein D,D-carboxypeptidase (murein5px4px4p) (periplasm) (EC 3.4.16.4), encoded by WP_072536549.1 or WP_072537113.1.
- H2O + Undecaprenyl diphosphate → H+ + Phosphate + Undecaprenyl phosphate in the extracellular space. Undecaprenyl-diphosphatase (periplasm), encoded by WP_072536958.1.
- 2 Undecaprenyl-diphospho-N-acetylmuramoyl-(N-acetylglucosamine)-L-ala-D-glu-meso-2,6-diaminopimeloyl-D-ala-D-ala → 2 H+ + Two linked disacharide pentapeptide murein units (uncrosslinked, middle of chain) + 2 Undecaprenyl diphosphate in the extracellular space. Murein polymerizing transglycosylase, encoded by WP_072537196.1.
- Two linked disacharide pentapeptide murein units (uncrosslinked, middle of chain) → D-Alanine + Two disacharide linked murein units, pentapeptide crosslinked tetrapeptide (A2pm->D-ala) (middle of chain) in the extracellular space. Murein crosslinking transpeptidase 1A:(A2pm->D-ala) (periplasm), encoded by WP_072537196.1.
- H2O + Two disacharide linked murein units, pentapeptide crosslinked tetrapeptide (A2pm->D-ala) (middle of chain) → D-Alanine + Two disacharide linked murein units, tetrapeptide corsslinked tetrapeptide (A2pm->D-ala) (middle of chain) in the extracellular space. Murein D,D-carboxypeptidase (murein5px4p) (periplasm) (EC 3.4.16.4), encoded by WP_072536549.1 or WP_072537113.1.
- Two linked disacharide pentapeptide murein units (uncrosslinked, middle of chain) → D-Alanyl-D-alanine + Two disacharide linked murein units, pentapeptide corsslinked tripeptide (A2pm->A2pm) (middle of chain) in the extracellular space. Murein crosslinking transpeptidase 1B:(A2pm->A2pm) (periplasm), encoded by WP_072537196.1.
- H2O + Two linked disacharide pentapeptide murein units (uncrosslinked, middle of chain) → D-Alanine + Two linked disacharide pentapeptide and tetrapeptide murein units (uncrosslinked, middle of chain) in the extracellular space. Murein D,D-carboxypeptidase (murein5p5p) (periplasm) (EC 3.4.16.4), encoded by WP_072536549.1 or WP_072537113.1.
- H2O + Two linked disacharide pentapeptide and tetrapeptide murein units (uncrosslinked, middle of chain) → D-Alanine + Two linked disacharide tetrapeptide murein units (uncrosslinked, middle of chain) in the extracellular space. Murein D,D-carboxypeptidase (murein5p4p) (periplasm) (EC 3.4.16.4), encoded by WP_072536549.1 or WP_072537113.1.
- Ethanolamine → Acetaldehyde + Ammonium in the cytosol. Ethanolamine ammonia-lyase (EC 4.3.1.7), no gene assigned.
- H2O + Palmitoyl-CoA (n-C16:0CoA) → CoA + H+ + Hexadecanoate (n-C16:0) in the cytosol. Fatty-acid-CoA thioesterase (hexadecanoate) (EC 3.1.2.22), no gene assigned.
- H2O + Stearoyl-CoA (n-C18:0CoA) → CoA + H+ + Octadecanoate (n-C18:0) in the cytosol. Fatty-acid-CoA thioesterase (octadecanoate) (EC 3.1.2.2), no gene assigned.
- Acyl carrier protein + ATP + Octadecanoate (n-C18:0) → AMP + Octadecanoyl-ACP (n-C18:0ACP) + Diphosphate in the cytosol. Acyl-[acyl-carrier-protein] synthetase  (n-C18:0) (EC 6.2.1.20), no gene assigned.
- H2O + Octanoyl-CoA (n-C8:0CoA) → CoA + H+ + Octanoate (n-C8:0) in the cytosol. Fatty-acid-CoA thioesterase (octanoate), no gene assigned.
- ATP [cytosol] + CoA [cytosol] + Dodecanoate (n-C12:0) [periplasm] + H+ [periplasm] → AMP [cytosol] + Dodecanoyl-CoA (n-C12:0CoA) [cytosol] + H+ [cytosol] + Diphosphate [cytosol]. Fatty-acid-CoA ligase (dodecanoate transport via vectoral Co-A coupling), no gene assigned.
- ATP [cytosol] + CoA [cytosol] + H+ [periplasm] + Tetradecenoate (n-C14:1) [periplasm] → AMP [cytosol] + H+ [cytosol] + Diphosphate [cytosol] + Tetradecenoyl-CoA (n-C14:1CoA) [cytosol]. Fatty-acid-CoA ligase (tetradecenoate transport via vectoral Co-A coupling), no gene assigned.
- H2O + Tetradecenoyl-CoA (n-C14:1CoA) → CoA + H+ + Tetradecenoate (n-C14:1) in the cytosol. Fatty-acid-CoA thioesterase (tetradecenoate), no gene assigned.
- ATP [cytosol] + CoA [cytosol] + H+ [periplasm] + Hexadecenoate (n-C16:1) [periplasm] → AMP [cytosol] + H+ [cytosol] + Hexadecenoyl-CoA (n-C16:1CoA) [cytosol] + Diphosphate [cytosol]. Fatty-acid-CoA ligase (hexadecenoate transport via vectoral Co-A coupling), no gene assigned.
- H2O + Hexadecenoyl-CoA (n-C16:1CoA) → CoA + H+ + Hexadecenoate (n-C16:1) in the cytosol. Fatty-acid-CoA thioesterase (hexadecenoate), no gene assigned.
- Acetyl-CoA + D-Glucosamine 1-phosphate → N-Acetyl-D-glucosamine 1-phosphate + CoA + H+ in the cytosol. Glucosamine-1-phosphate N-acetyltransferase (EC 2.3.1.157), encoded by WP_072537368.1.
- N-Acetyl-D-glucosamine 1-phosphate + H+ + UTP → Diphosphate + UDP-N-acetyl-D-glucosamine in the cytosol. UDP-N-acetylglucosamine diphosphorylase (EC 2.7.7.23), encoded by WP_072537368.1.
- Phosphoenolpyruvate + UDP-N-acetyl-D-glucosamine → Phosphate + UDP-N-acetyl-3-O-(1-carboxyvinyl)-D-glucosamine in the cytosol. UDP-N-acetylglucosamine 1-carboxyvinyltransferase (EC 2.5.1.7), encoded by WP_072537529.1.
- H+ + NADPH + UDP-N-acetyl-3-O-(1-carboxyvinyl)-D-glucosamine → NADP+ + UDP-N-acetylmuramate in the cytosol. UDP-N-acetylenolpyruvoylglucosamine reductase (EC 1.3.1.98), encoded by WP_072537667.1.
- L-Alanine + ATP + UDP-N-acetylmuramate → ADP + H+ + Phosphate + UDP-N-acetylmuramoyl-L-alanine in the cytosol. UDP-N-acetylmuramoyl-L-alanine synthetase (EC 6.3.2.8), encoded by WP_072537365.1.
- ATP + D-Glutamate + UDP-N-acetylmuramoyl-L-alanine → ADP + H+ + Phosphate + UDP-N-acetylmuramoyl-L-alanyl-D-glutamate in the cytosol. UDP-N-acetylmuramoyl-L-alanyl-D-glutamate synthetase (EC 6.3.2.9), encoded by WP_072537204.1.
- Meso-2,6-Diaminoheptanedioate + ATP + UDP-N-acetylmuramoyl-L-alanyl-D-glutamate → ADP + H+ + Phosphate + UDP-N-acetylmuramoyl-L-alanyl-D-gamma-glutamyl-meso-2,6-diaminopimelate in the cytosol. UDP-N-acetylmuramoyl-L-alanyl-D-glutamyl-meso-2,6-diaminopimelate synthetase (EC 6.3.2.13), encoded by WP_072537353.1 or WP_072538024.1.
- D-Glucose 1-phosphate + H+ + UTP → Diphosphate + UDPglucose in the cytosol. UTP-glucose-1-phosphate uridylyltransferase (irreversible) (EC 2.7.7.9), no gene assigned.
- H2O + 2 NAD+ + UDPglucose → 3 H+ + 2 NADH + UDP-D-glucuronate in the cytosol. UDPglucose 6-dehydrogenase (EC 1.1.1.22), encoded by WP_072536418.1.
- D-Fructose 6-phosphate + L-Glutamine → D-Glucosamine 6-phosphate + L-Glutamate in the cytosol. Glutamine-fructose-6-phosphate transaminase (EC 2.6.1.16), encoded by WP_072536708.1.
- D-Glucosamine 1-phosphate ⇌ D-Glucosamine 6-phosphate in the cytosol. Phosphoglucosamine mutase (EC 5.4.2.10), encoded by WP_072537252.1.
- D-Glutamate ⇌ L-Glutamate in the cytosol. Glutamate racemase (EC 5.1.1.3), encoded by WP_072537853.1.
- H2O + Two linked disacharide pentapeptide and tripeptide murein units (uncrosslinked, middle of chain) → D-Alanine + Two linked disacharide tetrapeptide and tripeptide murein units (uncrosslinked, middle of chain) in the extracellular space. Murein D,D-carboxypeptidase (murein5p3p) (periplasm) (EC 3.4.16.4), encoded by WP_072536549.1 or WP_072537113.1.
- H2O + Undecaprenyl diphosphate → H+ + Phosphate + Undecaprenyl phosphate in the cytosol. Undecaprenyl-diphosphatase, encoded by WP_072536958.1 or WP_083432097.1.

Genes: WP_072536351.1, WP_072537368.1, WP_072536708.1, WP_072537853.1, WP_072537196.1, WP_072536549.1, WP_072537113.1, WP_072537203.1, WP_072537252.1, WP_072537353.1, WP_072538024.1, WP_072537529.1, WP_072537205.1, WP_072537204.1, WP_072537365.1, WP_072537667.1, WP_072536958.1, WP_083432097.1, WP_072536418.1, WP_072536352.1